DNA damage response > nucleotide excision repair (NER) > multi-functional TFIIh complex > core module
Sorghum bicolor, MapMan bin assignment (PLAZA 5.0)

Identifier: 14.6.3.2
Parent bin: DNA damage response > nucleotide excision repair (NER) > multi-functional TFIIh complex
Child terms with annotated genes: DNA damage response > nucleotide excision repair (NER) > multi-functional TFIIh complex > core module > subunit XPD (1); DNA damage response > nucleotide excision repair (NER) > multi-functional TFIIh complex > core module > subunit SSL1 (1); DNA damage response > nucleotide excision repair (NER) > multi-functional TFIIh complex > core module > subunit SSL2/XPB (1); DNA damage response > nucleotide excision repair (NER) > multi-functional TFIIh complex > core module > subunit TFB1 (1); DNA damage response > nucleotide excision repair (NER) > multi-functional TFIIh complex > core module > subunit TFB2 (1); DNA damage response > nucleotide excision repair (NER) > multi-functional TFIIh complex > core module > subunit TFB4 (1); DNA damage response > nucleotide excision repair (NER) > multi-functional TFIIh complex > core module > subunit TFB5 (3)

DNA damage response > nucleotide excision repair (NER) > multi-functional TFIIh complex > core module > subunit XPD (1):
- LOC8075957 (DNA repair helicase XPD)

DNA damage response > nucleotide excision repair (NER) > multi-functional TFIIh complex > core module > subunit SSL1 (1):
LOC8064457

DNA damage response > nucleotide excision repair (NER) > multi-functional TFIIh complex > core module > subunit SSL2/XPB (1):
- LOC8063093 (DNA repair helicase XPB1)

DNA damage response > nucleotide excision repair (NER) > multi-functional TFIIh complex > core module > subunit TFB1 (1):
LOC8076584

DNA damage response > nucleotide excision repair (NER) > multi-functional TFIIh complex > core module > subunit TFB2 (1):
LOC8085882

DNA damage response > nucleotide excision repair (NER) > multi-functional TFIIh complex > core module > subunit TFB4 (1):
LOC110434936

DNA damage response > nucleotide excision repair (NER) > multi-functional TFIIh complex > core module > subunit TFB5 (3):
- LOC8062717 (RNA polymerase II transcription factor B subunit 5)
- LOC8068656 (RNA polymerase II transcription factor B subunit 5)
- Sobic.009G008701
